Chorismate Biosynthesis (PW408781)

Organism: Bacteroides nordii CL02T12C05
Category: Metabolic
Propagated by homology from PW000816

Reactions among these elements:
1. 3-deoxy-D-arabino-heptulosonate-7-phosphate => Phosphate + 3-Dehydroquinate; catalysed by 3-dehydroquinate synthase
2. 5-enolpyruvyl-shikimate 3-phosphate => Phosphate + Chorismate; catalysed by chorismate synthase
3. Shikimic acid + Adenosine triphosphate => shikimate 3-phosphate + Adenosine diphosphate + Hydrogen Ion; catalysed by shikimate kinase

Proteins:
Phospho-2-dehydro-3-deoxyheptonate aldolase; 3-dehydroquinate synthase; Shikimate kinase; 3-phosphoshikimate 1-carboxyvinyltransferase; Chorismate synthase; L-lactate permease

Genes in the diagram:
HMPREF1068_02701, HMPREF1068_01077, HMPREF1068_01382, aroK, aroA, aroC, HMPREF1068_01219

Compounds and other labels in the diagram:
3-Dehydroquinate; 3-dehydroshikimate; 3-deoxy-D-arabino-heptulosonate-7-phosphate; 5-enolpyruvyl-shikimate 3-phosphate; Adenosine diphosphate; Adenosine triphosphate; Chorismate; D-Erythrose 4-phosphate; Hydrogen Ion; NADP; NADPH; Phosphate; Phosphoenolpyruvic acid; Protein; Quinate; shikimate 3-phosphate; Shikimic acid; Water

Description:
Chorismate is an intermediate in tyrosine, phenylalanine and tryptophan synthesis and a precursor for folic acid, ubiquinone, enterochelin and menaquinone. Three enzymes catalyze the first step in chorismate biosynthesis. Synthesis may be reduced by feedback inhibition of tyrosine, phenylalanine and tryptophan to the enzymes. The biosynthesis of chorismate starts with D-Erythrose-4-phosphate getting transformed into 3-deoxy-D-arabino-heptulosonate-7-phosphate through a phospho-2-dehydro-3-deoxyheptonate aldolase. This is followed by a 3-dehydroquinate synthase converting the 3-deoxy-D-arabino-heptulosonate-7-phosphate into a 3-dehydroquinate which in turn is conveted to 3-dehydroshikimate through a 3-dehydroquinate dehydratase. At this point 3-dehydroshikimate can be turned into Shikimic acid through 2 different reactions involving Quinate/shikimate dehydrogenase and shikimate dehydrogenase 2. Shikimic acid is phosphorylated by Shikimate kinase 2 into shikimate 3-phosphate. Shikimate 3- phophate and a phosphoenolpyruvic acid are then joined through a 3-phosphoshikimate 1-carboxyvinyltransferase to produce a 5-enoylpyruvyl-shikimate 3-phosphate while releasing a phosphate. This in turn produces our final product Chorismate through a chorismate synthase.